# Styrene degradation - Brachybacterium saurashtrense
KEGG pathway bsau00643
Organism: Brachybacterium saurashtrense (Prokaryotes > Bacteria > Actinomycetota > Brachybacterium)
Projected from a reference pathway through KEGG orthologs, so not all of it need apply to this organism.
Class: Metabolism > Xenobiotics biodegradation and metabolism

[Reactions]
  Acrylamide => Acrylic acid. Acrylic acid + Ammonia <=> Acrylamide + H2O (R05551, EC 3.5.1.4). Catalysed by amidase: DWV08_03515.
  3-Vinylcatechol => 2-Hydroxy-6-oxoocta-2,4,7-trienoate. 3-Vinylcatechol + Oxygen <=> 2-Hydroxy-6-oxoocta-2,4,7-trienoate (R05404, EC 1.13.11.2). Catalysed by catechol 2,3-dioxygenase: DWV08_15080.
  2-Phenylacetamide => Phenylacetic acid. 2-Phenylacetamide + H2O <=> Phenylacetic acid + Ammonia (R02540, EC 3.5.1.4). Catalysed by amidase: DWV08_03515.
